Molybdopterin biosynthesis in Antarcticimicrobium luteum

Class: Cofactor biosynthesis. Proteins placed by automatic annotation (unreviewed entries).

Member: molybdopterin synthase (EC 2.8.1.12). Genes: E1832_16005 (A0A4R5UX84)
  2 [molybdopterin-synthase sulfur-carrier protein]-C-terminal-Gly-aminoethanethioate + cyclic pyranopterin phosphate + H2O = molybdopterin + 2 [molybdopterin-synthase sulfur-carrier protein]-C-terminal Gly-Gly + 2 H(+) [RHEA:26333]
Member: molybdopterin molybdotransferase (EC 2.10.1.1). Genes: E1832_08560 (A0A4R5VBI0), E1832_07175 (A0A4R5VCY5), E1832_00710 (A0A4R5VHJ5), E1832_00405 (A0A4V3ASU4)
  adenylyl-molybdopterin + molybdate = Mo-molybdopterin + AMP + H(+) [RHEA:35047]
Member: GTP 3',8-cyclase (EC 4.1.99.22). Genes: moaA (E1832_17550, A0A4V3AQK8)
  GTP + AH2 + S-adenosyl-L-methionine = (8S)-3',8-cyclo-7,8-dihydroguanosine 5'-triphosphate + 5'-deoxyadenosine + L-methionine + A + H(+) [RHEA:49576]
Member: cyclic pyranopterin monophosphate synthase (EC 4.6.1.17). Genes: moaC (E1832_00400, A0A4R5VJ44)
  (8S)-3',8-cyclo-7,8-dihydroguanosine 5'-triphosphate = cyclic pyranopterin phosphate + diphosphate [RHEA:49580]
Other members. Genes: E1832_17125 (A0A4R5UUW8), moaB (E1832_15915, A0A4R5UWT7)
